GADD45G: predicted functional interactions
Reactome functional interaction network. Organism: Homo sapiens.

- GADD45G has a predicted functional interaction (classifier score) with CDKN1A (0.91), GADD45A (0.94), GADD45B (0.89).